Organism: Campylobacter showae CSUNSWCD
Category: Metabolite Pathway / Metabolic
Propagated by homology from SMP0000845

Description:
D-allose can be used as source of carbon for E.coli. D-allose is imported into E.coli by D-allose ABC transporter without phosphorylation. Allose-6-phosphate isomerase and allulose-6-phosphate 3-epimerase catalyze the remaining reactions resulting in D-allulose 6 phosphate and Beta-D-fructofuranose 6-phosphate respectively. Once Beta D fructofuranose 6-phosphate is synthesized, it can be used in the glycolysis and pyruvatedehydrogenase pathway.

Compounds and other labels in the diagram:
Adenosine diphosphate; Adenosine triphosphate; aldehydo-D-allose 6-phosphate; D-allopyranose; D-allulose 6-phosphate; Hydrogen Ion; Lipopolysaccharide; Phosphate; Protein; Water; β-D-fructofuranose 6-phosphate

Pathway: D-Allulose Degradation (SMP0344382)